Pathway: C5-Branched dibasic acid metabolism - Streptomyces endophytica
KEGG pathway seng00660
Organism: Streptomyces endophytica (Prokaryotes > Bacteria > Actinomycetota > Streptomyces)
The steps and any description are KEGG's general ones. This genome's genes are matched to them by orthology.
Class: Metabolism > Carbohydrate metabolism

## Isoleucine biosynthesis, pyruvate => 2-oxobutanoate (module M00535, partly present)
1) Pyruvate => (R)-2-Methylmalate. Reaction R07399. No gene is listed for this step.
2) (R)-2-Methylmalate <=> 2-Methylmaleate. (R)-2-Methylmalate <=> 2-Methylmaleate + H2O (R03896, EC 4.2.1.35). Catalysed by 3-isopropylmalate/(R)-2-methylmalate dehydratase large subunit: leuC (OJ254_01535); 3-isopropylmalate/(R)-2-methylmalate dehydratase small subunit: leuD (OJ254_01530).
3) 2-Methylmaleate <=> D-erythro-3-Methylmalate. 2-Methylmaleate + H2O <=> D-erythro-3-Methylmalate (R03898, EC 4.2.1.35). Catalysed by 3-isopropylmalate/(R)-2-methylmalate dehydratase large subunit: leuC; 3-isopropylmalate/(R)-2-methylmalate dehydratase small subunit: leuD.
4) D-erythro-3-Methylmalate <=> 2-Oxobutanoate. 2-Oxobutanoate + CO2 + NADH + H+ <=> D-erythro-3-Methylmalate + NAD+ (R00994, EC 1.1.1.85). Catalysed by 3-isopropylmalate dehydrogenase: OJ254_01700.

## Further reactions
* Pyruvate => (S)-2-Acetolactate. (S)-2-Acetolactate + CO2 <=> 2 Pyruvate (R00226, EC 2.2.1.6). Catalysed by acetolactate synthase I/II/III large subunit: OJ254_01765, OJ254_09650, OJ254_14505; acetolactate synthase I/III small subunit: ilvN (OJ254_01760).
* Itaconate <=> Itaconyl-CoA. ATP + Itaconate + CoA <=> ADP + Orthophosphate + Itaconyl-CoA (R02404, EC 6.2.1.5). Catalysed by succinyl-CoA synthetase alpha subunit: sucD (OJ254_05310); succinyl-CoA synthetase beta subunit: sucC (OJ254_05315).
